UDP-D-xylose biosynthesis

Organism: Solanum tuberosum
Source: Plant Reactome R-STU-1119563

Inferred computationally, by protein orthology, from the curated rice pathway; names of forms and residue numbers follow that pathway's proteins.

Part of: Carbohydrate metabolism

Steps:

1. UDP-glucuronate decarboxylase
Equation: UDP-GlcA => UDP-Xyl + CO2
Location: cytosol
Enzyme or catalyst: UDP-glucuronate decarboxylase., UDP-glucuronate decarboxylase activity (EC 4.1.1.35)
Where:
  UDP-GlcA = UDP-alpha-D-glucuronate(3-)
  UDP-Xyl = UDP-alpha-D-xylose(2-)
  UDP-glucuronate decarboxylase. = any of Homologues of NAD dependent epimerase/dehydratase family domain containing protein (LOC_OS03G16980.1), Homologues of UDP-D-apiose/UDP-D-xylose synthase (LOC_Os01g73790)
  Homologues of NAD dependent epimerase/dehydratase family domain containing protein (LOC_OS03G16980.1) = any of LOC102589759, LOC102606064
  Homologues of UDP-D-apiose/UDP-D-xylose synthase (LOC_Os01g73790) = any of LOC102597534, LOC102587281, UAXS

Members (5): LOC102587281, LOC102589759, LOC102597534, LOC102606064, UAXS